A KEGG organism pathway
Organism: Lagenorhynchus albirostris (white-beaked dolphin) (Eukaryotes > Animals > Mammals > Artiodactyla)
Derived from the reference map by orthology, which does not show that the pathway is active here.

Interactions and regulation (reference wiring, genes placed by orthology)
* TLR4/132519720 [TLR2] activates MYD88.
* TLR4/132519720 [TLR2] indirectly activates NOS2.
* MYD88 activates IRAK1/IRAK4.
* IRAK1/IRAK4 activates TRAF6.
* TRAF6 activates the complex of TAB1/TAB2 + MAP3K7.
* The complex of TAB1/TAB2 + MAP3K7 indirectly phosphorylates NFKBIB/NFKBIA.
* NFKBIB/NFKBIA dissociates from NFKB1/RELA.
* NFKB1/RELA induces expression of IL1A, IL1B, IL12A/IL12B and TNF.
* NOS2 activates Nitric oxide.
* IL4 indirectly inhibits NOS2.
* IL10 indirectly inhibits NOS2.
* C3 binds CR1.
* CR1 indirectly activates PTGS2.
* PTGS2 activates Prostaglandin E2.
* C3 binds ITGB2/132505106 [ITGAM].
* ITGB2/132505106 [ITGAM] indirectly activates PTGS2.
* TGFB1/TGFB2/TGFB3 indirectly inhibits NOS2.
* 132511397 [FCGR2A]/132511404 [FCGR3] indirectly activates MAPK13 group (MAPK13, MAPK14, MAPK11, MAPK12) and PTGS2.
* MAPK13 group induces expression of NOS2 and IL12A/IL12B.
* EEF1A1/132505081 [EEF1A] activates PTPN6.
* PTPN6 inhibits MAPK3/MAPK1 and JAK1/JAK2 by dephosphorylation.
* MAPK3/MAPK1 activates ELK1 and JUN by phosphorylation.
* ELK1 induces expression of FOS.
* JAK1/JAK2 activates STAT1 by phosphorylation.
* STAT1 induces expression of NOS2 and IL12A/IL12B.
* N-Acylsphingosine inhibits PRKCB.
* N-Acylsphingosine indirectly inhibits MAPK3/MAPK1.
* PRKCB activates the complex of NCF2 + NCF4 + NCF1.
* PRKCB activates MAPK3/MAPK1 by phosphorylation.
* The complex of NCF2 + NCF4 + NCF1 dissociates from the complex of CYBB + 132509253 [CYBA].
* IFNG binds the complex of IFNGR1 + IFNGR2.
* The complex of IFNGR1 + IFNGR2 binds JAK1/JAK2.
* The complex of IFNGR1 + IFNGR2 indirectly induces expression of MARCKSL1/132519411 [MARCKSL1].

Genes
* NFKB1 (132519670): nuclear factor NF-kappa-B p105 subunit [K02580]
* NFKBIB (132510047): NF-kappa-B inhibitor beta [K02581]
* TNF (132528203): tumor necrosis factor superfamily, member 2 [K03156]
* TRAF6 (132525849): TNF receptor-associated factor 6 [K03175; EC 2.3.2.27]
* 132505081: elongation factor 1-alpha 1-like [K03231]
* EEF1A1 (132530866): elongation factor 1-alpha 1 [K03231]
* C3 (132518715): complement component 3 [K03990]
* CR1 (132515393): complement component (3b/4b) receptor 1 [K04011]
* MAPK3 (132504703): mitogen-activated protein kinase 1/3 [K04371; EC 2.7.11.24]
* MAPK1 (132532361): mitogen-activated protein kinase 1/3 [K04371; EC 2.7.11.24]
* ELK1 (132513714): ETS domain-containing protein Elk-1 [K04375]
* FOS (132511387): proto-oncogene protein c-fos [K04379]
* IL1A (132531332): interleukin 1 alpha [K04383]
* TAB1 (132529699): TAK1-binding protein 1 [K04403]
* TAB2 (132530646): TAK1-binding protein 2 [K04404]
* MAP3K7 (132530548): mitogen-activated protein kinase kinase kinase 7 [K04427; EC 2.7.11.25]
* MAPK13 (132527277): p38 MAP kinase [K04441; EC 2.7.11.24]
* MAPK14 (132527278): p38 MAP kinase [K04441; EC 2.7.11.24]
* MAPK11 (132528628): p38 MAP kinase [K04441; EC 2.7.11.24]
* MAPK12 (132529799): p38 MAP kinase [K04441; EC 2.7.11.24]
* JAK2 (132523624): Janus kinase 2 [K04447; EC 2.7.10.2]
* JUN (132514741): transcription factor AP-1 [K04448]
* IL1B (132531226): interleukin 1 beta [K04519]
* IFNG (132528748): interferon gamma [K04687]
* MYD88 (132527158): myeloid differentiation primary response protein MyD88 [K04729]
* IRAK1 (132512935): interleukin-1 receptor-associated kinase 1 [K04730; EC 2.7.11.1]
* IRAK4 (132529675): interleukin-1 receptor-associated kinase 4 [K04733; EC 2.7.11.1]
* NFKBIA (132517023): NF-kappa-B inhibitor alpha [K04734]
* RELA (132525632): transcription factor p65 [K04735]
* IFNGR1 (132530701): interferon gamma receptor 1 [K05132]
* IFNGR2 (132521311): interferon gamma receptor 2 [K05133]
* IL12A (132520455): interleukin 12A [K05406]
* IL12B (132518551): interleukin 12B [K05425]
* IL4 (132518235): interleukin 4 [K05430]
* IL10 (132515754): interleukin 10 [K05443]
* PTPN6 (132529179): (RefSeq) tyrosine-protein phosphatase non-receptor type 6 [K05697; EC 3.1.3.48]
* ITGB1 (132526779): integrin beta 1 [K05719]
* 132505106: integrin alpha M [K06461]
* 132511404: low affinity immunoglobulin gamma Fc receptor III [K06463]
* ITGB2 (132521382): integrin beta 2 [K06464]
* 132511397: low affinity immunoglobulin gamma Fc receptor II-a [K06472]
* ITGA4 (132521736): integrin alpha 4 [K06483]
* 132509253: cytochrome b-245, alpha polypeptide [K08009]
* NCF2 (132510094): neutrophil cytosolic factor 2 [K08010]
* NCF1 (132505210): neutrophil cytosolic factor 1 [K08011]
* NCF4 (132529064): neutrophil cytosolic factor 4 [K08012]
* 132519720: toll-like receptor 2 [K10159]
* TLR4 (132523403): toll-like receptor 4 [K10160]
* JAK1 (132514721): Janus kinase 1 [K11217; EC 2.7.10.2]
* STAT1 (132522212): signal transducer and activator of transcription 1 [K11220]
* PTGS2 (132509866): prostaglandin-endoperoxide synthase 2 [K11987; EC 1.14.99.1]
* NOS2 (132511200): nitric-oxide synthase, inducible [K13241; EC 1.14.13.39]
* TGFB1 (132510414): transforming growth factor beta-1 [K13375]
* TGFB2 (132507605): transforming growth factor beta-2 [K13376]
* TGFB3 (132510481): transforming growth factor beta-3 [K13377]
* MARCKSL1 (132516301): MARCKS-related protein [K13536]
* 132519411: MARCKS-related protein [K13536]
* PRKCB (132504690): classical protein kinase C beta type [K19662; EC 2.7.11.13]
* CYBB (132513311): NADPH oxidase 2 [K21421; EC 1.-.-.-]

Name of this pathway: Leishmaniasis - Lagenorhynchus albirostris (white-beaked dolphin)
KEGG pathway lalb05140
Class: Human Diseases > Infectious disease: parasitic
